1-deoxy-D-xylulose 5-phosphate biosynthesis in Roseivirga seohaensis subsp. aquiponti

Class: Metabolic intermediate biosynthesis. Proteins placed by automatic annotation (unreviewed entries).

Sub-pathway: 1-deoxy-D-xylulose 5-phosphate from D-glyceraldehyde 3-phosphate and pyruvate
Step 1 of 1: 1-deoxy-D-xylulose-5-phosphate synthase (EC 2.2.1.7). Genes: dxs (OB69_10125, A0A0L8AJQ8)
  D-glyceraldehyde 3-phosphate + pyruvate + H(+) = 1-deoxy-D-xylulose 5-phosphate + CO2 [RHEA:12605]
